One subsystem of EMBL GEMs Blastopirellula marina DSM 3645, a genome-scale metabolic model of Blastopirellula marina DSM 3645: 16 reactions and 2 genes.
The model file names no subsystems; reactions are grouped by the subsystem or pathway that their identifiers have in BiGG, VMH, KEGG or MetaCyc, so a group may be only a fragment of its pathway.

reaction | equation | compartment | EC | gene rule | PMID
3,4DHBZt2 | 3,4-Dihydroxybenzoate [extracellular space] ⇌ 3,4-Dihydroxybenzoate [periplasm] | several | - | - | -
3-methylbutanoic acid transport via diffusion (extracellular to periplasm) | 3-Methylbutanoic acid [extracellular space] ⇌ 3-Methylbutanoic acid [periplasm] | several | - | WP_002651899.1 | -
4-hydroxybenzaldehyde transport via diffusion (extracellular to periplasm) | 4-Hydroxybenzaldehyde [extracellular space] ⇌ 4-Hydroxybenzaldehyde [periplasm] | several | - | WP_002651899.1 | -
4-Hydroxybenzoate transport (extracellular) | 4-Hydroxybenzoate [extracellular space] ⇌ 4-Hydroxybenzoate [periplasm] | several | - | WP_002651899.1 | -
Arsenate transporter (extracellular to periplasm) | Arsenate [extracellular space] ⇌ Arsenate [periplasm] | several | - | WP_002651899.1 | -
Butanol transport via diffusion (extracellular to periplasm) | Butanol [extracellular space] ⇌ Butanol [periplasm] | several | - | WP_002651899.1 | -
Benzaldehyde transport via diffusion (Extra-organism to periplasm) | Benzaldehyde [periplasm] ⇌ Benzaldehyde [extracellular space] | several | - | WP_002651899.1 | -
Benzoate transport via diffusion (extracellular to periplasm) | Benzoate [extracellular space] ⇌ Benzoate [periplasm] | several | - | WP_002651899.1 | -
Guanine transport via diffusion (extracellular to periplasm) | Guanine [extracellular space] ⇌ Guanine [periplasm] | several | - | WP_002651899.1 | -
4-hydroxyphenylacetate transport via diffusion (extracellular to periplasm) | 4-Hydroxyphenylacetate [extracellular space] ⇌ 4-Hydroxyphenylacetate [periplasm] | several | - | WP_085970155.1 | -
Isobutyrate transport via diffusion (extracellular to periplasm) | Isobutyrate [extracellular space] ⇌ Isobutyrate [periplasm] | several | - | WP_002651899.1 | -
KDO(2)-lipid IV A transport via vector (periplasm to extracellular) | KDO(2)-lipid IV(A) [periplasm] → KDO(2)-lipid IV(A) [extracellular space] | several | - | - | -
Oxalate:Formate antiporter (extracellular to periplasm) | Oxalate [extracellular space] ⇌ Oxalate [periplasm] | several | - | WP_002651899.1 | -
Protoheme transport irreversible out via diffusion (periplasm to extracellular) | Protoheme [periplasm] → Protoheme [extracellular space] | several | - | - | -
Toluene  outer membrane porin transport | Toluene [extracellular space] ⇌ Toluene [periplasm] | several | - | WP_002651899.1 | -
Vanillin transport via diffusion  extracellular to periplasm | Vanillin [extracellular space] ⇌ Vanillin [periplasm] | several | - | - | -

Subsystem: Transport, Outer Membrane